RNA biosynthesis > transcriptional regulation > transcription factor (DPB3)
Sorghum bicolor, MapMan bin assignment (PLAZA 5.0)

Identifier: 15.5.48
Parent bin: RNA biosynthesis > transcriptional regulation

Genes assigned to this bin (2):
- LOC8084383 (nuclear transcription factor Y subunit C-2)
- LOC8061399 (muscle M-line assembly protein unc-89)
